A KEGG organism pathway
Organism: Aethina tumida (small hive beetle) (Eukaryotes > Animals > Insects > Coleoptera)
Projected from a reference pathway through KEGG orthologs, so not all of it need apply to this organism.

[Genes]
  Fen1 (109605683): flap endonuclease 1 [K04799; EC 3.1.-.-]
  mre11 (109598244): double-strand break repair protein MRE11 [K10865]
  109594057: ATP-dependent DNA helicase 2 subunit 1 [K10884]

This pathway is Non-homologous end-joining - Aethina tumida (small hive beetle).
KEGG pathway atd03450
Class: Genetic Information Processing > Replication and repair
